Organism: Zea mays NC358
Source: MaizeGDB_E2P2_NC358 E2P2 pathway table (computationally predicted pathway/genome database)

Reaction steps:
1. H2O + adenosine => D-ribofuranose + adenine (EC 3.2.2.7)
   enzyme: adenosine nucleosidase, encoded by Zm00037ab353930
2. adenine + 5-phospho-α-D-ribose 1-diphosphate => AMP + diphosphate (EC 2.4.2.7)
   enzyme: adenine phosphoribosyltransferase, encoded by Zm00037ab030660, Zm00037ab078350, Zm00037ab135430, Zm00037ab185840, Zm00037ab249870

Genes (6): Zm00037ab353930, Zm00037ab030660, Zm00037ab078350, Zm00037ab135430, Zm00037ab185840, Zm00037ab249870

Pathway name: adenine and adenosine salvage II

Identifier: PWY-6605
Synonyms: adenosine nucleosides salvage II
Pathway class: Adenine and Adenosine Salvage
Linked pathways: adenosine -> adenosine nucleotides degradation II
Evidence in the reference record: experimental

Summary (from the reference record of this pathway):
Adenosine nucleotides can be synthesized de novo. In that route AMP (AMP) is synthesized via inosine-5'-phosphate (IMP) and adenylo-succinate, which is converted to AMP by the action of adenylosuccinate lyase (see adenosine nucleotides de novo biosynthesis). Note that the free base adenine or the ribonucleoside adenosine are not produced via the de novo pathway. Many organisms can also recycle adenosine nucleotides by a combination of degradation and salvage pathways. The degradation pathways are responsible for the conversion of the nucleotides to the nucleoside (adenosine) and free base form (adenine), and further degradation to compounds that can be catabolized to basic building blocks (for example, see adenosine nucleotides degradation II). The pathway described here is found in both prokaryotic and eukaryotic organisms. In it the purine nucleoside is first hydrolyzed to ribose and an adenine base by nucleoside hydrolases. The bases are then converted to the mononucleotide form AMP by adenine-guanine phosphoribosyltransferase, which utilizes 5-phospho-α-D-ribose 1-diphosphate. The pathway has been described in both prokaryotes [PMID 4328693, 11027694] and green plants [PMID 861230, 12010467]. Other routes from adenosine to AMP are described in adenine and adenosine salvage I and adenine and adenosine salvage VI.
